Arginine biosynthesis - Borreliella lanei
KEGG pathway blan00220
Organism: Borreliella lanei (Prokaryotes > Bacteria > Spirochaetota > Borreliella)
The steps and any description are KEGG's general ones. This genome's genes are matched to them by orthology.
Class: Metabolism > Amino acid metabolism

Reactions
- Carbamoyl phosphate => L-Citrulline. Carbamoyl phosphate + L-Ornithine <=> Orthophosphate + L-Citrulline (R01398, EC 2.1.3.3). Catalysed by ornithine carbamoyltransferase: argF (QIA23_04780).
- L-Arginine <=> L-Citrulline. L-Arginine + H2O <=> L-Citrulline + Ammonia (R00552, EC 3.5.3.6). Catalysed by arginine deiminase: arcA (QIA23_04775).
